thiazole biosynthesis III (eukaryotes)

Organism: Setaria italica
Source: SetariaCyc table of 20230103 (computationally predicted pathway/genome database)

Reactions in order:
1. glycine + a [protein]-L-cysteine + NAD+ => 2-carboxylate-4-methyl-5-beta-(ethyl adenosine 5-diphosphate) thiazole + nicotinamide + a [protein]-2-aminoprop-2-enoate + 3 H2O + 2 H+ (EC 2.4.2.60; RXNQT-4300)
   no enzyme is linked to this step in the database
2. 2-carboxylate-4-methyl-5-beta-(ethyl adenosine 5-diphosphate) thiazole + H2O => AMP + 4-methyl-5-(2-phosphooxyethyl)thiazole + CO2 + H+ (RXNQT-4301)
   no enzyme is linked to this step in the database

Identifier: PWY-6909
Pathway class: Thiazole Biosynthesis
Part of: superpathway of thiamine diphosphate biosynthesis III (eukaryotes)
Linked pathways: 4-methyl-5-(2-phosphooxyethyl)thiazole -> thiamine diphosphate biosynthesis IV (eukaryotes)
Evidence in the reference record: experimental
References: PMID 8790291, 18652458, 22031445

Summary (from the reference record of this pathway):
General Background Thiamin diphosphate, also known as vitamin B1, is known to play a fundamental role in energy metabolism. It is an essential cofactor for a variety of enzymes such as transketolase, pyruvate dehydrogenase, pyruvate decarboxylase, and α-ketoglutarate dehydrogenase [PMID 15326535]. Its discovery followed from the original early research on the anti-beriberi factor found in rice bran. Beriberi, a neurological disease, was particularly prevalent in Asia, where the refining of rice resulted in the removal of the thiamin-containing husk. Thiamin is synthesized de novo by microorganisms, plants and some lower eukaryotes (e.g. Plasmodium), but not by higher eukaryotes, which must obtain it through their diet. About This Pathway Thiamin phosphate is formed by the coupling of two moieties, the pyrimidine 4-amino-2-methyl-5-(diphosphomethyl)pyrimidine and the thiazole 4-methyl-5-(2-phosphooxyethyl)thiazole, which are produced by two different pathways. This pathway describes the formation of the thiazole moiety in eukaryotes. Genetic studies in Saccharomyces cerevisiae have demonstrated that THI4 is the only gene required for thiamin thiazole formation [PMID 7941734]. The donor of the sulfur incorporated in adenylated thiazole was elusive for a long time. It has been shown that THI4 promotes a very unusual chemical reaction in which it acts as a co-substrate and supplies the sulfur through an iron-dependent transfer from an internal cysteine amino acid residue (Cys-205) to the reaction product. The reaction converts Cys-205 to 2-aminoprop-2-enoate and renders THI4 inactive. Hence, THI4 represents a single-turnover (suicide) enzyme [PMID 22031445]. Insofar THI4 resembles another single-turnover enzyme, i.e. 4-amino-2-methyl-5-phosphomethylpyrimidine synthase (THI5) which is involved in the pyrimidine moiety formation in Saccharomyces cerevisiae (see 4-amino-2-methyl-5-diphosphomethylpyrimidine biosynthesis (yeast)). The protein, overexpressed in Escherichia coli, copurified with its product (adenylated thiazole) and two additional adenylated intermediates that shed light on its complex mechanism [PMID 18652458]. Similarly, in the plant Arabidopsis thaliana the multifunctional protein THI1 is sufficient for thiazole production. While it has been shown that NAD and glycine are substrates for the enzyme, the exact source of sulfur for THI1 is still not known. The THI1 protein localizes to the chloroplasts, suggesting that this part of the pathway occurs in this organelle [PMID 11575719, 18048325, 17174261, 18332905]. However, THI1 can also localize to the mitochondria [PMID 11575719], and the downstream TPK1 and TPK2 enzymes are both cytosolic in Arabidopsis [PMID 17611796], suggesting that intermediates in the vitamin B1 biosynthesis pathway may need to be transported out of organelles for thiamine diphosphate synthesis to be completed.
